Organism: Hafnia paralvei. Proteins placed by automatic annotation (unreviewed entries).

Sub-pathway: S-adenosyl-L-methionine from L-methionine
Step 1 of 1: methionine adenosyltransferase (EC 2.5.1.6). Genes: metK (CJD50_13605, A0A2A2MB43)
  L-methionine + ATP + H2O = S-adenosyl-L-methionine + phosphate + diphosphate [RHEA:21080]

Pathway: S-adenosyl-L-methionine biosynthesis (amino-acid biosynthesis) in Hafnia paralvei.
